Organism: Crassaminicella indica 143-21, genome GCF_019203185.1 (Clostridia); 11 of 18 orthologous groups of one pathway present.

- Pgi, Glucose-6-phosphate isomerase (COG0166; EC 5.3.1.9): KVH43_RS08060 (WP_218282046.1, 441 aa)
  alpha-D-glucose 6-phosphate = beta-D-fructose 6-phosphate
- PfkA, 6-phosphofructokinase, ATP- or PPi-dependent (COG0205; EC 2.7.1.11;EC 2.7.1.90): KVH43_RS06865 (WP_218281827.1, 319 aa), KVH43_RS08070 (WP_218282048.1, 320 aa)
  beta-D-fructose 6-phosphate + ATP = beta-D-fructose 1,6-bisphosphate + ADP + H(+); beta-D-fructose 6-phosphate + diphosphate = beta-D-fructose 1,6-bisphosphate + phosphate + H(+)
- RbsK, 6-phosphofructokinase, ribokinase family (COG0524; EC 2.7.1.11): KVH43_RS00110 (WP_218282981.1, 300 aa), KVH43_RS07780 (WP_218281995.1, 368 aa)
  beta-D-fructose 6-phosphate + ATP = beta-D-fructose 1,6-bisphosphate + ADP + H(+)
- Fba, Fructose bisphosphate aldolase, class II (COG0191; EC 4.1.2.13): KVH43_RS08065 (WP_218282047.1, 285 aa)
  beta-D-fructose 1,6-bisphosphate = D-glyceraldehyde 3-phosphate + dihydroxyacetone phosphate
- TpiA, Triosephosphate isomerase (COG0149; EC 5.3.1.1): KVH43_RS09965 (WP_218282388.1, 248 aa)
  D-glyceraldehyde 3-phosphate = dihydroxyacetone phosphate
- GapA, Glyceraldehyde-3-phosphate dehydrogenase (COG0057; EC 1.2.1.12): KVH43_RS09090 (WP_218282225.1, 353 aa), KVH43_RS09955 (WP_218282386.1, 337 aa)
  D-glyceraldehyde 3-phosphate + phosphate + NAD(+) = (2R)-3-phospho-glyceroyl phosphate + NADH + H(+)
- Pgk, 3-phosphoglycerate kinase (COG0126; EC 2.7.2.3): KVH43_RS09960 (WP_218282387.1, 414 aa)
  (2R)-3-phosphoglycerate + ATP = (2R)-3-phospho-glyceroyl phosphate + ADP
- GpmI, Phosphoglycerate mutase, BPG-independent (COG0696; EC 5.4.2.12): KVH43_RS02055 (WP_218283251.1, 517 aa)
  (2R)-2-phosphoglycerate = (2R)-3-phosphoglycerate
- ApgM, Phosphoglycerate mutase, BPG-independent, archaeal type (COG3635; EC 5.4.2.12): KVH43_RS02555 (WP_218283347.1, 405 aa)
  (2R)-2-phosphoglycerate = (2R)-3-phosphoglycerate
- Eno, Enolase (COG0148; EC 4.2.1.11): KVH43_RS09970 (WP_218282389.1, 430 aa)
  (2R)-2-phosphoglycerate = phosphoenolpyruvate + H2O
- PykF, Pyruvate kinase (COG0469; EC 2.7.1.40): KVH43_RS01445 (WP_218283161.1, 585 aa), KVH43_RS04875 (WP_218283737.1, 585 aa)
  pyruvate + ATP = phosphoenolpyruvate + ADP + H(+)
Not found in this genome: Glk (COG0837), Hxk (COG5026), OxdD (COG2140), Pfk2 (COG4809), Fba1 (COG3588), FbaB (COG1830), GpmA (COG0588)

Pathway or system: Glycolysis.
